RNA biosynthesis > transcriptional regulation > GRF-GIF transcription factor complex
Calamus simplicifolius, MapMan bin assignment (PLAZA 5.0)

Identifier: 15.5.50
Parent bin: RNA biosynthesis > transcriptional regulation
Child terms with annotated genes: RNA biosynthesis > transcriptional regulation > GRF-GIF transcription factor complex > component GRF (16); RNA biosynthesis > transcriptional regulation > GRF-GIF transcription factor complex > cofactor component GIF (3)

RNA biosynthesis > transcriptional regulation > GRF-GIF transcription factor complex > component GRF (16):
CALSI_Maker00000957, CALSI_Maker00007751, CALSI_Maker00008258, CALSI_Maker00013042, CALSI_Maker00016903, CALSI_Maker00022703, CALSI_Maker00026768, CALSI_Maker00027135, CALSI_Maker00033326, CALSI_Maker00035060, CALSI_Maker00035238, CALSI_Maker00035452, CALSI_Maker00042151, CALSI_Maker00048723, CALSI_Maker00049430, CALSI_Maker00051211

RNA biosynthesis > transcriptional regulation > GRF-GIF transcription factor complex > cofactor component GIF (3):
CALSI_Maker00000603, CALSI_Maker00025381, CALSI_Maker00045420
